A KEGG organism pathway
Organism: Lactobacillus xylocopicola (Prokaryotes > Bacteria > Bacilli > Lactobacillus)
The steps and any description are KEGG's general ones. This genome's genes are matched to them by orthology.

[Interactions and regulation (reference wiring, genes placed by orthology)]
  Orthophosphate is linked to the complex of pstB2/pstB1 + KIM322_10900 [pstA] + KIM322_10910 [pstC] + KIM322_10920 [pstS] (relation type not given).
  Orthophosphoric monoester is linked to the complex of phnC + KIM322_13780 [phnE]/KIM322_13790 [phnE] + KIM322_03030 [phnD]/KIM322_13810 [phnD]/KIM322_13830 [phnD] (relation type not given).
  L-Aspartate/L-Glutamate/L-Glutamine is linked to the complex of glnH1_1/glnH1_2 + glnM/glnP1 + glnQ (relation type not given).
  L-Arginine/L-Lysine/L-Histidine is linked to the complex of KIM322_13240 [artQ] + KIM322_13230 [artR] (relation type not given).
  Maltose/Maltodextrin is linked to KIM322_02590 [msmX] (relation type not given).
  Betaine/Choline/L-Proline is linked to the complex of choQ/KIM322_04930 [opuA] + opuD/KIM322_04940 [opuBD] + choS/KIM322_04950 [opuC] (relation type not given).
  Galactose oligosaccharide/Cyclomaltodextrin/Maltodextrin is linked to KIM322_02590 [msmX] (relation type not given).
  L-Lysine is linked to the complex of KIM322_01190 [lysY] + KIM322_01200 [lysX1] (relation type not given).
  L-Valine/L-Leucine/L-Isoleucine is linked to the complex of livF + livD + KIM322_01680 [livM] + livB + livA (relation type not given).
  Melibiose/Raffinose/Isomaltotriose is linked to KIM322_02590 [msmX] (relation type not given).
  Mannitol/D-Sorbitol is linked to KIM322_02590 [msmX] (relation type not given).
  D-Methionine is linked to the complex of metN + KIM322_08510 [metI] + KIM322_08530 [metQ] (relation type not given).
  Sucrose/Maltose/alpha,alpha-Trehalose is linked to KIM322_02590 [msmX] (relation type not given).
  Oligopeptide is linked to the complex of oppF_1 + KIM322_04160 [oppD] + KIM322_04150 [oppC] + oppB_1 + KIM322_04130 [oppA] (relation type not given).
  Cellobiose is linked to KIM322_02590 [msmX] (relation type not given).
  alpha-1,5-L-Arabinobiose/alpha-1,5-L-Arabinotriose/alpha-1,5-L-Arabinotetraose is linked to KIM322_02590 [msmX] (relation type not given).
  Chitobiose is linked to KIM322_02590 [msmX] (relation type not given).
  D-Glucose/D-Mannose is linked to KIM322_02590 [msmX] (relation type not given).
  Adenosine/Inosine/Uridine is linked to the complex of KIM322_12850 [bmpA] + KIM322_12820 [nupC] + KIM322_12840 [nupA] + KIM322_12830 [nupB] (relation type not given).
  Biotin is linked to the complex of ecfT/KIM322_01030 [ecfT] + ecfA1 + ecfA2 (relation type not given).

[Genes]
  choS (KIM322_02220): glycine/betaine ABC transporter permease [K05845]
  KIM322_04950: osmoprotectant ABC transporter substrate-binding protein [K05845]
  KIM322_04940: choline ABC transporter permease [K05846]
  opuD (KIM322_04970): amino acid ABC transporter permease [K05846]
  choQ (KIM322_02230): ABC transporter ATP-binding protein [K05847; EC 7.6.2.9]
  KIM322_04930: hypothetical protein [K05847; EC 7.6.2.9]
  KIM322_02590: sugar ABC transporter ATP-binding protein [K10112; EC 7.5.2.-]
  KIM322_12850: BMP family ABC transporter substrate-binding protein [K07335]
  KIM322_12830: sugar ABC transporter permease [K23535]
  KIM322_12820: ABC transporter permease [K23536]
  KIM322_12840: sugar ABC transporter [K23537]
  KIM322_10920: ABC transporter [K02040]
  KIM322_10910: phosphate transport system permease protein [K02037]
  KIM322_10900: phosphate transport system permease protein PstA [K02038]
  pstB2 (KIM322_10880): phosphate import ATP-binding protein PstB 2 [K02036; EC 7.3.2.1]
  pstB1 (KIM322_10890): phosphate import ATP-binding protein PstB 1 [K02036; EC 7.3.2.1]
  KIM322_03030: phosphonate ABC transporter substrate-binding protein [K02044]
  KIM322_13810: phosphonate ABC transporter substrate-binding protein [K02044]
  KIM322_13830: phosphonate ABC transporter substrate-binding protein [K02044]
  KIM322_13780: phosphonate ABC transporter, permease protein PhnE [K02042]
  KIM322_13790: phosphonate ABC transporter, permease protein PhnE [K02042]
  phnC (KIM322_13800): phosphonates import ATP-binding protein PhnC [K02041; EC 7.3.2.2]
  glnH1_1 (KIM322_04080): glutamine ABC transporter substrate-binding protein [K10039]
  glnH1_2 (KIM322_10030): glutamine ABC transporter substrate-binding protein [K10039]
  glnM (KIM322_04090): glutamine ABC transporter permease [K10040]
  glnP1 (KIM322_04100): glutamine ABC transporter permease [K10040]
  glnQ (KIM322_04070): arginine ABC transporter ATP-binding protein [K10041; EC 7.4.2.1]
  KIM322_13240: ABC transporter permease [K17077]
  KIM322_13230: ABC transporter ATP-binding protein [K23060; EC 7.4.2.1]
  KIM322_01200: amino acid ABC transporter substrate-binding protein [K17073]
  KIM322_01190: peptide ABC transporter ATP-binding protein [K17076]
  livA (KIM322_01660): branched-chain amino acid ABC transporter substrate-binding protein [K01999]
  livB (KIM322_01670): branched-chain amino acid ABC transporter permease [K01997]
  KIM322_01680: branched-chain amino acid ABC transporter permease [K01998]
  livD (KIM322_01690): ABC transporter ATP-binding protein [K01995]
  livF (KIM322_01700): ABC transporter ATP-binding protein [K01996]
  KIM322_08530: lipoprotein [K02073]
  KIM322_08510: methionine ABC transporter permease [K02072]
  metN (KIM322_08520): methionine import ATP-binding protein MetN [K02071]
  KIM322_04130: peptide ABC transporter substrate-binding protein [K15580]
  oppB_1 (KIM322_04140): peptide ABC transporter permease [K15581]
  KIM322_04150: peptide ABC transporter permease [K15582]
  KIM322_04160: ABC transporter ATP-binding protein [K15583]
  oppF_1 (KIM322_04170): peptide ABC transporter ATP-binding protein [K10823]
  KIM322_01030: ABC transporter permease [K16785]
  ecfT (KIM322_11380): energy-coupling factor transporter transmembrane protein EcfT [K16785]
  ecfA1 (KIM322_11400): energy-coupling factor transporter ATP-binding protein EcfA1 [K16786; EC 7.-.-.-]
  ecfA2 (KIM322_11390): energy-coupling factor transporter ATP-binding protein EcfA2 [K16787; EC 7.-.-.-]
  KIM322_09060: ABC transporter ATP-binding protein [K18889]
  KIM322_09050: multidrug ABC transporter ATP-binding protein [K18890]
  KIM322_04260: ABC transporter ATP-binding protein [K18104; EC 7.6.2.2]
  KIM322_02200: ABC transporter [K18887]
  KIM322_02210: ABC transporter [K18888]
  KIM322_14590: ABC transporter ATP-binding protein [K18231]

This pathway is ABC transporters - Lactobacillus xylocopicola.
KEGG pathway lxo02010
Class: Environmental Information Processing > Membrane transport
